One subsystem of EMBL GEMs Caballeronia glebae, a genome-scale metabolic model of Caballeronia glebae: 85 reactions and 84 genes.
The model file names no subsystems; reactions are grouped by the subsystem or pathway that their identifiers have in BiGG, VMH, KEGG or MetaCyc, so a group may be only a fragment of its pathway.

reaction | equation | compartment | EC | gene rule | PMID
Adenylate kinase | AMP + ATP ⇌ 2 ADP | cytosol | 2.7.4.3 | WP_086967223.1 | -
Adentylate kinase (GTP) | AMP + GTP ⇌ ADP + GDP | cytosol | 2.7.4.4 | WP_086967223.1 | -
Adenylate cyclase | ATP → CAMP + Diphosphate | cytosol | 4.6.1.1 | WP_086966578.1 or WP_086971050.1 or WP_086972330.1 or WP_086972923.1 or (WP_086970908.1 and WP_086972923.1) | -
3',5'-cyclic-nucleotide phosphodiesterase | CAMP + H2O → AMP + H+ | cytosol | 3.1.4.53 | WP_086966167.1 or WP_086969641.1 or WP_086972674.1 or WP_086972924.1 or WP_086973004.1 | -
ADPribose diphosphatase | ADPribose + H2O → AMP + 2 H+ + Alpha-D-Ribose 5-phosphate | cytosol | 3.6.1.13 | WP_086966293.1 or WP_086969457.1 or WP_086973058.1 | -
AMP nucleosidase | AMP + H2O → Adenine + Alpha-D-Ribose 5-phosphate | cytosol | 3.2.2.4 | WP_086965124.1 | -
Adenine deaminase | Adenine + H+ + H2O → Hypoxanthine + Ammonium | cytosol | 3.5.4.2 | WP_086965231.1 | -
Hypoxanthine dehydrogenase | H2O + Hypoxanthine + NAD+ → H+ + NADH + Xanthine | cytosol | 1.17.1.4 | WP_086965722.1 or WP_086966527.1 or WP_086968586.1 or (WP_086973615.1 and WP_086973616.1) or (WP_086964744.1 and WP_086964746.1 and WP_086973427.1) | -
Xanthine dehydrogenase | H2O + NAD+ + Xanthine → H+ + NADH + Urate | cytosol | 1.17.1.4 | WP_086965722.1 or WP_086966527.1 or WP_086968586.1 or WP_086972779.1 or (WP_086973615.1 and WP_086973616.1) or (WP_086964744.1 and WP_086964746.1 and WP_086973427.1) | -
Xanthine phosphoribosyltransferase | 5-Phospho-alpha-D-ribose 1-diphosphate + Xanthine → Diphosphate + Xanthosine 5'-phosphate | cytosol | 2.4.2.8 | WP_086973508.1 | -
5'-nucleotidase (XMP) | H2O + Xanthosine 5'-phosphate → Phosphate + Xanthosine | cytosol | 3.1.3.5 | WP_086971420.1 | -
Hypoxanthine phosphoribosyltransferase (Hypoxanthine) | Hypoxanthine + 5-Phospho-alpha-D-ribose 1-diphosphate → IMP + Diphosphate | cytosol | 2.4.2.8 | WP_086973508.1 or WP_086973754.1 | -
5'-nucleotidase (IMP) | H2O + IMP → Inosine + Phosphate | cytosol | 3.1.3.5 | WP_086971420.1 | -
Insosine kinase | ATP + Inosine → ADP + H+ + IMP | cytosol | 2.7.1.73 | - | -
Purine-nucleoside phosphorylase (Deoxyinosine) | Deoxyinosine + Phosphate ⇌ 2-Deoxy-D-ribose 1-phosphate + Hypoxanthine | cytosol | 2.4.2.4 | - | -
Adenine phosphoribosyltransferase | Adenine + 5-Phospho-alpha-D-ribose 1-diphosphate → AMP + Diphosphate | cytosol | 2.4.2.8 | WP_086972175.1 | -
Ap4A synthetase | 2 ATP + H+ → P1,P4-Bis(5'-adenosyl) tetraphosphate + Diphosphate | cytosol | 2.7.7 | WP_086973416.1 | -
Ap4A hydrolase | P1,P4-Bis(5'-adenosyl) tetraphosphate + H2O → 2 ADP + 2 H+ | cytosol | 3.6.1.41 | WP_086973223.1 | -
ATP amine hydrolysis (spontaneous) | ATP + H+ + H2O → ITP + Ammonium | cytosol | 3.5.4.18 | none (spontaneous) | -
Adentylate kinase (ITP) | AMP + ITP ⇌ ADP + IDP | cytosol | - | WP_086967223.1 | -
Nucleoside-triphosphatase (ITP) | H2O + ITP → H+ + IDP + Phosphate | cytosol | 3.6.1.5 | WP_086966188.1 | -
Nucleoside triphosphate pyrophosphorylase (itp) | H2O + ITP → H+ + IMP + Diphosphate | cytosol | 3.6.1.8 | WP_086967434.1 | -
Cytosine deaminase | Cytosine + H+ + H2O → Ammonium + Uracil | cytosol | 3.5.4.1 | WP_086969739.1 or WP_086971333.1 | -
Pyrimidine oxygenase | H+ + NADH + O2 + Uracil → NAD+ + Ureidoacrylate peracid | cytosol | - | - | -
Peroxyureidoacrylate hydrolase | H2O + Ureidoacrylate peracid → Carbamate + H+ + Peroxyaminoacrylate | cytosol | 3.5.1.110 | WP_086972409.1 | -
Carbamate deaminase | Carbamate + 2 H+ → CO2 + Ammonium | cytosol | 4.2.1.104 | none (spontaneous) | -
Peroxyaminoacrylate reductase | NADH + Peroxyaminoacrylate → 3-Aminoacrylate + H2O + NAD+ | cytosol | - | WP_086971051.1 | -
3-aminoacrylate hydrolase | 3-Aminoacrylate + H+ + H2O → Malonate semialdehyde + Ammonium | cytosol | 3.5.1.- | WP_086967557.1 or WP_086967754.1 or WP_086968739.1 | -
Uracil phosphoribosyltransferase | 5-Phospho-alpha-D-ribose 1-diphosphate + Uracil → Diphosphate + UMP | cytosol | 2.4.2.9 | WP_086970795.1 or WP_086973227.1 | -
5'-nucleotidase (UMP) | H2O + UMP → Phosphate + Uridine | cytosol | 3.1.3.5 | WP_086966111.1 or WP_086971420.1 | -
UMP kinase | ATP + UMP ⇌ ADP + UDP | cytosol | 2.7.4.4 | WP_086969891.1 or WP_086971321.1 | -
Cytidylate kinase (CMP) | ATP + CMP ⇌ ADP + CDP | cytosol | 2.7.4.25 | WP_086969891.1 | -
Nucleoside-diphosphate kinase (ATP:CDP) | ATP + CDP ⇌ ADP + CTP | cytosol | 2.7.4.6 | WP_086967223.1 or WP_086973984.1 | -
Nucleoside-triphosphatase (CTP) | CTP + H2O → CDP + H+ + Phosphate | cytosol | 3.6.1.5 | WP_086966188.1 | -
Ribonucleoside-diphosphate reductase (CDP) | CDP + Reduced thioredoxin → DCDP + H2O + Oxidized thioredoxin | cytosol | 1.17.4.1 | WP_008349330.1 or WP_086965967.1 or (WP_086967338.1 and WP_086973759.1) | -
Cytidylate kinase (dCMP) | ATP + DCMP ⇌ ADP + DCDP | cytosol | 2.7.4.25 | WP_086969891.1 | -
Nucleoside-diphosphate kinase (ATP:dCDP) | ATP + DCDP ⇌ ADP + DCTP | cytosol | 2.7.4.6 | WP_086967223.1 or WP_086973984.1 | -
DCTP deaminase | DCTP + H+ + H2O → DUTP + Ammonium | cytosol | 3.5.4.13 | WP_086972352.1 | -
DUTP diphosphatase | DUTP + H2O → DUMP + H+ + Diphosphate | cytosol | 3.6.1.23 | WP_086970285.1 | -
Thymidylate synthase | DUMP + 5,10-Methylenetetrahydrofolate → 7,8-Dihydrofolate + DTMP | cytosol | 2.1.1.45 | WP_086966197.1 or WP_086972852.1 | -
DTMP kinase | ATP + DTMP ⇌ ADP + DTDP | cytosol | 2.7.4.9 | WP_086966818.1 | -
Nucleoside-diphosphate kinase (ATP:dTDP) | ATP + DTDP ⇌ ADP + DTTP | cytosol | 2.7.4.6 | WP_086967223.1 or WP_086973984.1 | -
Uridylate kinase (dUMP) | ATP + DUMP ⇌ ADP + DUDP | cytosol | 2.7.4.9 | WP_086971321.1 | -
Nucleoside-diphosphate kinase (ATP:dUDP) | ATP + DUDP ⇌ ADP + DUTP | cytosol | 2.7.4.6 | WP_086967223.1 or WP_086973984.1 | -
Nucleoside triphosphate pyrophosphorylase (dctp) | DCTP + H2O → DCMP + H+ + Diphosphate | cytosol | 3.6.1.65 | WP_086972193.1 or WP_086973235.1 | -
5'-nucleotidase (dCMP) | DCMP + H2O → Deoxycytidine + Phosphate | cytosol | 3.1.3.89 | WP_086971420.1 | -
Nucleoside triphosphate pyrophosphorylase (ctp) | CTP + H2O → CMP + H+ + Diphosphate | cytosol | 3.6.1.8 | WP_086972193.1 or WP_086973235.1 | -
Ribonucleoside triphosphate reductase  CTP | CTP + Reduced thioredoxin → DCTP + H2O + Oxidized thioredoxin | cytosol | 1.17.4.2 | WP_086972102.1 | -
Diguanylate cyclase | 2 GTP → 2 Diphosphate + Cyclic diguanosine monophosphate | cytosol | - | WP_086965174.1 or WP_086965591.1 or WP_086965766.1 or WP_086965800.1 or WP_086967091.1 or WP_086967462.1 or WP_086969965.1 or WP_086971158.1 or WP_086971836.1 or WP_086972894.1 or WP_086972904.1 or WP_086972947.1 or WP_086973129.1 or WP_086973134.1 or WP_086973244.1 or WP_086973261.1 or WP_096031451.1 | -
GTP diphosphohydrolase | GTP + 2 H2O → GMP + 2 H+ + 2 Phosphate | cytosol | 3.6.1.5 | WP_086972461.1 | -
Guanylate kinase (GMP:ATP) | ATP + GMP ⇌ ADP + GDP | cytosol | 2.7.4.8 | WP_086967431.1 | -
5'-nucleotidase (GMP) | GMP + H2O → Guanosine + Phosphate | cytosol | 3.1.3.5 | WP_086971420.1 | -
GTP amine hydrolysis (spontaneous) | GTP + H+ + H2O → Ammonium + XTP | cytosol | - | none (spontaneous) | -
Nucleoside triphosphate pyrophosphorylase (xtp) | H2O + XTP → H+ + Diphosphate + Xanthosine 5'-phosphate | cytosol | 3.6.1.66 | WP_086967434.1 | -
Guanylate cyclase | GTP → 3',5'-Cyclic GMP + Diphosphate | cytosol | 4.6.1.2 | WP_086972330.1 or WP_086972923.1 | -
3',5'-cyclic-nucleotide phosphodiesterase | 3',5'-Cyclic GMP + H2O → GMP + H+ | cytosol | 3.1.4.35 | WP_086966167.1 or WP_086972674.1 or WP_086973004.1 | -
Guanine deaminase | Guanine + H+ + H2O → Ammonium + Xanthine | cytosol | 3.5.4.3 | WP_086967410.1 | -
Guanine phosphoribosyltransferase | Guanine + 5-Phospho-alpha-D-ribose 1-diphosphate → GMP + Diphosphate | cytosol | 2.4.2.8 | WP_086973508.1 or WP_086973754.1 | -
Linear diguanylate phosphodiesterase | H2O + 5-Phosphoguanylyl(3->5)guanosine → 2 GMP + H+ | cytosol | - | - | -
Nucleoside-diphosphate kinase (ATP:GDP) | ATP + GDP ⇌ ADP + GTP | cytosol | 2.7.4.6 | WP_086967223.1 or WP_086973984.1 | -
Nucleoside-diphosphate kinase (ATP:UDP) | ATP + UDP ⇌ ADP + UTP | cytosol | 2.7.4.6 | WP_086967223.1 or WP_086973984.1 | -
Ribonucleoside triphosphate reductase  UTP | Reduced thioredoxin + UTP → DUTP + H2O + Oxidized thioredoxin | cytosol | 1.17.4.2 | WP_086972102.1 | -
Nicotinate-nucleotide adenylyltransferase | ATP + H+ + Nicotinate D-ribonucleotide ⇌ Deamino-NAD+ + Diphosphate | cytosol | 2.7.7.18 | WP_086970789.1 | -
5'-nucleotidase (dIMP) | DIMP + H2O → Deoxyinosine + Phosphate | cytosol | - | WP_086971420.1 | -
5'-nucleotidase (CMP) | CMP + H2O → Cytidine + Phosphate | cytosol | 3.1.3.91 | WP_086966111.1 or WP_086971420.1 | -
5'-nucleotidase (AMP) | AMP + H2O → Adenosine + Phosphate | cytosol | 3.1.3.5 | WP_086971420.1 | -
Adenosine deaminase | Adenosine + H+ + H2O → Inosine + Ammonium | cytosol | 3.5.4.4 | WP_086967408.1 | -
Adenosine kinase | Adenosine + ATP → ADP + AMP + H+ | cytosol | 2.7.1.74 | WP_086967223.1 or WP_086967334.1 | -
Nucleoside-triphosphatase (GTP) | GTP + H2O → GDP + H+ + Phosphate | cytosol | 3.6.5.6 | WP_086966188.1 | -
Nucleoside triphosphate pyrophosphorylase (gtp) | GTP + H2O → GMP + H+ + Diphosphate | cytosol | 3.6.1.8 | WP_086973235.1 | -
Ribonucleoside-diphosphate reductase (ADP) | ADP + Reduced thioredoxin → DADP + H2O + Oxidized thioredoxin | cytosol | 1.17.4.1 | WP_008349330.1 or WP_086965967.1 or (WP_086967338.1 and WP_086973759.1) | -
Deoxyadenylate kinase | ATP + DAMP ⇌ ADP + DADP | cytosol | 2.7.4.3 | WP_086967223.1 or WP_086971968.1 | -
Nucleoside-diphosphate kinase (ATP:dADP) | ATP + DADP ⇌ ADP + DATP | cytosol | 2.7.4.6 | WP_086967223.1 or WP_086973984.1 | -
Nucleoside triphosphate pyrophosphorylase (datp) | DATP + H2O → DAMP + H+ + Diphosphate | cytosol | 3.6.1.19 | WP_086965260.1 | -
5'-nucleotidase (dAMP) | DAMP + H2O → Deoxyadenosine + Phosphate | cytosol | 3.1.3.89 | WP_086971420.1 | -
Deoxyadenosine deaminase | Deoxyadenosine + H+ + H2O → Deoxyinosine + Ammonium | cytosol | 3.5.4.4 | WP_086967408.1 | -
Ribonucleoside-diphosphate reductase (GDP) | GDP + Reduced thioredoxin → DGDP + H2O + Oxidized thioredoxin | cytosol | 1.17.4.1 | WP_008349330.1 or WP_086965967.1 or (WP_086967338.1 and WP_086973759.1) | -
Deoxyguanylate kinase (dGMP:ATP) | ATP + DGMP ⇌ ADP + DGDP | cytosol | 2.7.4.8 | WP_086967431.1 | -
Nucleoside-diphosphate kinase (ATP:dGDP) | ATP + DGDP ⇌ ADP + DGTP | cytosol | 2.7.4.6 | WP_086967223.1 or WP_086973984.1 | -
Nucleoside triphosphate pyrophosphorylase (dgtp) | DGTP + H2O → DGMP + H+ + Diphosphate | cytosol | 3.6.1.19 | WP_086973235.1 | -
5'-nucleotidase (dGMP) | DGMP + H2O → Deoxyguanosine + Phosphate | cytosol | 3.1.3.89 | WP_086971420.1 | -
Nucleoside triphosphate tripolyhydrolase | DGTP + H2O → Deoxyguanosine + Inorganic triphosphate | cytosol | 3.1.5.1 | WP_086969328.1 | -
Ribonucleoside-diphosphate reductase (UDP) | Reduced thioredoxin + UDP → DUDP + H2O + Oxidized thioredoxin | cytosol | 1.17.4.1 | WP_008349330.1 or WP_086965967.1 or (WP_086967338.1 and WP_086973759.1) | -
Ribonucleoside triphosphate reductase  ATP | ATP + Reduced thioredoxin → DATP + H2O + Oxidized thioredoxin | cytosol | 1.17.4.2 | WP_086972102.1 | -
Ribonucleoside triphosphate reductase  GTP | GTP + Reduced thioredoxin → DGTP + H2O + Oxidized thioredoxin | cytosol | 1.17.4.2 | WP_086972102.1 | -

Subsystem: Nucleotide Salvage Pathway